# RNA processing > pre-mRNA splicing > U2-type-intron-specific major spliceosome

Organism: Chlamydomonas reinhardtii
Source: MapMan bin assignment (PLAZA 5.0)

RNA processing > pre-mRNA splicing > U2-type-intron-specific major spliceosome > U1 small nuclear ribonucleoprotein particle (snRNP) (5):
CHLRE_16g656250v5, CHLRE_01g028200v5, CHLRE_09g401300v5, CHLRE_07g351000v5, CHLRE_16g670300v5

RNA processing > pre-mRNA splicing > U2-type-intron-specific major spliceosome > U2 small nuclear ribonucleoprotein particle (snRNP) (21):
- CHLRE_02g093975v5 (uncharacterized protein)
- CHLRE_02g106550v5 (uncharacterized protein)
- CHLRE_03g158150v5 (uncharacterized protein)
- CHLRE_03g158950v5 (uncharacterized protein)
- CHLRE_05g234648v5 (uncharacterized protein)
- CHLRE_06g250950v5 (uncharacterized protein)
- CHLRE_06g252700v5 (uncharacterized protein)
- CHLRE_06g254800v5 (uncharacterized protein)
- CHLRE_06g297750v5 (uncharacterized protein)
- CHLRE_06g307450v5 (uncharacterized protein)
- CHLRE_08g372800v5 (uncharacterized protein)
- CHLRE_09g386731v5 (uncharacterized protein)
- CHLRE_09g391949v5 (uncharacterized protein)
- CHLRE_11g467591v5 (uncharacterized protein)
- CHLRE_12g494100v5 (uncharacterized protein)
- CHLRE_12g514450v5 (uncharacterized protein)
- CHLRE_12g553750v5 (uncharacterized protein)
- CHLRE_12g557950v5 (uncharacterized protein)
- CHLRE_13g566700v5 (uncharacterized protein)
- CHLRE_14g627900v5 (uncharacterized protein)
- CHLRE_16g679600v5 (uncharacterized protein)

RNA processing > pre-mRNA splicing > U2-type-intron-specific major spliceosome > U4/U6 small nuclear ribonucleoprotein particle (snRNP) (5):
CHLRE_06g249250v5, CHLRE_09g416000v5, CHLRE_10g424850v5, CHLRE_16g662800v5, CHLRE_16g690500v5

RNA processing > pre-mRNA splicing > U2-type-intron-specific major spliceosome > U5 small nuclear ribonucleoprotein particle (snRNP) (5):
- CHLRE_01g016050v5 (uncharacterized protein)
- CHLRE_01g055416v5 (U5 snRNP protein, DIM1 family)
- CHLRE_06g255400v5 (uncharacterized protein)
- CHLRE_14g633650v5 (uncharacterized protein)
- CHLRE_17g737250v5 (uncharacterized protein)

RNA processing > pre-mRNA splicing > U2-type-intron-specific major spliceosome > U4/U6 U5 small nuclear ribonucleoprotein particle (snRNP) (4):
CHLRE_07g341650v5 CHLRE_09g416000v5 CHLRE_10g465950v5 CHLRE_17g721600v5

Identifier: 16.2.1
Parent bin: RNA processing > pre-mRNA splicing
Child terms with annotated genes: RNA processing > pre-mRNA splicing > U2-type-intron-specific major spliceosome > U1 small nuclear ribonucleoprotein particle (snRNP) (5); RNA processing > pre-mRNA splicing > U2-type-intron-specific major spliceosome > U2 small nuclear ribonucleoprotein particle (snRNP) (21); RNA processing > pre-mRNA splicing > U2-type-intron-specific major spliceosome > U4/U6 small nuclear ribonucleoprotein particle (snRNP) (5); RNA processing > pre-mRNA splicing > U2-type-intron-specific major spliceosome > U5 small nuclear ribonucleoprotein particle (snRNP) (5); RNA processing > pre-mRNA splicing > U2-type-intron-specific major spliceosome > U4/U6 U5 small nuclear ribonucleoprotein particle (snRNP) (4)
